Gluconeogenesis in Kiritimatiella glycovorans L21-Fru-AB

Genome GCF_001017655.1 (Other_Bacteria); 2 of 6 orthologous groups present.

- PpsA, Phosphoenolpyruvate synthase/pyruvate phosphate dikinase (COG0574; EC 2.7.9.1;EC 2.7.9.2): L21SP4_RS05600 (WP_052881732.1, 872 aa), L21SP4_RS09545 (WP_052882443.1, 916 aa)
  pyruvate + phosphate + ATP = phosphoenolpyruvate + AMP + diphosphate + H(+); pyruvate + ATP + H2O = phosphoenolpyruvate + AMP + phosphate + 2 H(+)
- PckG, Phosphoenolpyruvate carboxykinase, GTP-dependent (COG1274; EC 4.1.1.32): L21SP4_RS07420 (WP_052882060.1, 631 aa)
  oxaloacetate + GTP = phosphoenolpyruvate + GDP + CO2
Not found in this genome: PckA (COG1866), Fbp (COG0158), FbpC (COG3855), SuhB (COG0483)
